Peptidoglycan biosynthesis - Prevotella dentalis
KEGG pathway pdt00550
Organism: Prevotella dentalis (Prokaryotes > Bacteria > Bacteroidota > Prevotella)
Genes are placed on KEGG's reference pathway by orthology. The organism may not use every step.
Class: Metabolism > Glycan biosynthesis and metabolism

Peptidoglycan is a macromolecule made of long aminosugar strands cross-linked by short peptides. It forms the cell wall in bacteria surrounding the cytoplasmic membrane. The glycan strands are typically comprised of repeating N-acetylglucosamine (GlcNAc) and N-acetylmuramic acid (MurNAc) disaccharides. Each MurNAc is linked to a peptide of three to five amino acid residues. Disaccharide subunits are first assembled on the cytoplasmic side of the bacterial membrane on a polyisoprenoid anchor (lipid I and II). Polymerization of disaccharide subunits by transglycosylases and cross-linking of glycan strands by transpeptidases occur on the other side of the membrane. Bacterial cell wall biosynthesis inhibitors form a major class of antibiotics.

[Reactions]
- UDP-N-acetyl-alpha-D-glucosamine => UDP-N-acetyl-3-(1-carboxyvinyl)-D-glucosamine. Phosphoenolpyruvate + UDP-N-acetyl-alpha-D-glucosamine <=> UDP-N-acetyl-3-(1-carboxyvinyl)-D-glucosamine + Orthophosphate (R00660, EC 2.5.1.7). Catalysed by UDP-N-acetylglucosamine 1-carboxyvinyltransferase: Prede_1172.
- UDP-N-acetyl-3-(1-carboxyvinyl)-D-glucosamine => UDP-N-acetylmuramate. UDP-N-acetylmuramate + NAD+ <=> UDP-N-acetyl-3-(1-carboxyvinyl)-D-glucosamine + NADH + H+ (R03191, EC 1.3.1.98). Catalysed by UDP-N-acetylmuramate dehydrogenase: Prede_0478.
- UDP-N-acetylmuramate => UDP-N-acetylmuramoyl-L-alanine. ATP + UDP-N-acetylmuramate + L-Alanine <=> ADP + Orthophosphate + UDP-N-acetylmuramoyl-L-alanine (R03193, EC 6.3.2.8). Catalysed by UDP-N-acetylmuramate--alanine ligase: Prede_0098.
- UDP-N-acetylmuramoyl-L-alanine => UDP-N-acetylmuramoyl-L-alanyl-D-glutamate. ATP + UDP-N-acetylmuramoyl-L-alanine + D-Glutamate <=> ADP + Orthophosphate + UDP-N-acetylmuramoyl-L-alanyl-D-glutamate (R02783, EC 6.3.2.9). Catalysed by UDP-N-acetylmuramoylalanine--D-glutamate ligase: Prede_0101.
- UDP-N-acetylmuramoyl-L-alanyl-gamma-D-glutamyl-L-lysine + D-Alanyl-D-alanine => UDPMurNAc(oyl-L-Ala-D-gamma-Glu-L-Lys-D-Ala-D-Ala). ATP + UDP-N-acetylmuramoyl-L-alanyl-gamma-D-glutamyl-L-lysine + D-Alanyl-D-alanine <=> ADP + Orthophosphate + UDPMurNAc(oyl-L-Ala-D-gamma-Glu-L-Lys-D-Ala-D-Ala) (R04573, EC 6.3.2.10). Catalysed by Alr-MurF fusion protein: Prede_2705; UDP-N-acetylmuramoyl-tripeptide--D-alanyl-D-alanine ligase: Prede_0128.
- UDPMurNAc(oyl-L-Ala-D-gamma-Glu-L-Lys-D-Ala-D-Ala) + di-trans,poly-cis-Undecaprenyl phosphate => MurAc(oyl-L-Ala-D-gamma-Glu-L-Lys-D-Ala-D-Ala)-diphospho-undecaprenol. UDPMurNAc(oyl-L-Ala-D-gamma-Glu-L-Lys-D-Ala-D-Ala) + di-trans,poly-cis-Undecaprenyl phosphate <=> UMP + MurAc(oyl-L-Ala-D-gamma-Glu-L-Lys-D-Ala-D-Ala)-diphospho-undecaprenol (R05629, EC 2.7.8.13). Catalysed by phospho-N-acetylmuramoyl-pentapeptide-transferase: Prede_0102.
- MurAc(oyl-L-Ala-D-gamma-Glu-L-Lys-D-Ala-D-Ala)-diphospho-undecaprenol => Undecaprenyl-diphospho-N-acetylmuramoyl-(N-acetylglucosamine)-L-alanyl-gamma-D-glutamyl-L-lysyl-D-alanyl-D-alanine. MurAc(oyl-L-Ala-D-gamma-Glu-L-Lys-D-Ala-D-Ala)-diphospho-undecaprenol + UDP-N-acetyl-alpha-D-glucosamine <=> Undecaprenyl-diphospho-N-acetylmuramoyl-(N-acetylglucosamine)-L-alanyl-gamma-D-glutamyl-L-lysyl-D-alanyl-D-alanine + UDP (R05662, EC 2.4.1.227). Catalysed by UDP-N-acetylglucosamine--N-acetylmuramyl-(pentapeptide) pyrophosphoryl-undecaprenol N-acetylglucosamine transferase: Prede_0099.
- UDP-N-acetylmuramoyl-L-alanyl-D-glutamate => UDP-N-acetylmuramoyl-L-alanyl-gamma-D-glutamyl-meso-2,6-diaminopimelate. ATP + UDP-N-acetylmuramoyl-L-alanyl-D-glutamate + meso-2,6-Diaminoheptanedioate <=> ADP + Orthophosphate + UDP-N-acetylmuramoyl-L-alanyl-gamma-D-glutamyl-meso-2,6-diaminopimelate (R02788, EC 6.3.2.13). Catalysed by UDP-N-acetylmuramoyl-L-alanyl-D-glutamate--2,6-diaminopimelate ligase: Prede_0103.
- UDP-N-acetylmuramoyl-L-alanyl-gamma-D-glutamyl-meso-2,6-diaminopimelate + D-Alanyl-D-alanine => UDP-N-acetylmuramoyl-L-alanyl-D-glutamyl-6-carboxy-L-lysyl-D-alanyl-D-alanine. ATP + UDP-N-acetylmuramoyl-L-alanyl-gamma-D-glutamyl-meso-2,6-diaminopimelate + D-Alanyl-D-alanine <=> ADP + Orthophosphate + UDP-N-acetylmuramoyl-L-alanyl-D-glutamyl-6-carboxy-L-lysyl-D-alanyl-D-alanine (R04617, EC 6.3.2.10). Catalysed by Alr-MurF fusion protein: Prede_2705; UDP-N-acetylmuramoyl-tripeptide--D-alanyl-D-alanine ligase: Prede_0128.
- UDP-N-acetylmuramoyl-L-alanyl-D-glutamyl-6-carboxy-L-lysyl-D-alanyl-D-alanine + di-trans,poly-cis-Undecaprenyl phosphate => Undecaprenyl-diphospho-N-acetylmuramoyl-L-alanyl-D-glutamyl-meso-2,6-diaminopimeloyl-D-alanyl-D-alanine. UDP-N-acetylmuramoyl-L-alanyl-D-glutamyl-6-carboxy-L-lysyl-D-alanyl-D-alanine + di-trans,poly-cis-Undecaprenyl phosphate <=> UMP + Undecaprenyl-diphospho-N-acetylmuramoyl-L-alanyl-D-glutamyl-meso-2,6-diaminopimeloyl-D-alanyl-D-alanine (R05630, EC 2.7.8.13). Catalysed by phospho-N-acetylmuramoyl-pentapeptide-transferase: Prede_0102.
- Undecaprenyl-diphospho-N-acetylmuramoyl-L-alanyl-D-glutamyl-meso-2,6-diaminopimeloyl-D-alanyl-D-alanine => Undecaprenyl-diphospho-N-acetylmuramoyl-(N-acetylglucosamine)-L-alanyl-D-glutamyl-meso-2,6-diaminopimeloyl-D-alanyl-D-alanine. Undecaprenyl-diphospho-N-acetylmuramoyl-L-alanyl-D-glutamyl-meso-2,6-diaminopimeloyl-D-alanyl-D-alanine + UDP-N-acetyl-alpha-D-glucosamine <=> Undecaprenyl-diphospho-N-acetylmuramoyl-(N-acetylglucosamine)-L-alanyl-D-glutamyl-meso-2,6-diaminopimeloyl-D-alanyl-D-alanine + UDP (R05032, EC 2.4.1.227). Catalysed by UDP-N-acetylglucosamine--N-acetylmuramyl-(pentapeptide) pyrophosphoryl-undecaprenol N-acetylglucosamine transferase: Prede_0099.
- UDP-N-acetyl-3-(1-carboxyvinyl)-D-glucosamine => UDP-N-acetylmuramate. UDP-N-acetylmuramate + NADP+ <=> UDP-N-acetyl-3-(1-carboxyvinyl)-D-glucosamine + NADPH + H+ (R03192, EC 1.3.1.98). Catalysed by UDP-N-acetylmuramate dehydrogenase: Prede_0478.
- D-Alanine <=> D-Alanyl-D-alanine. ATP + 2 D-Alanine <=> ADP + Orthophosphate + D-Alanyl-D-alanine (R01150, EC 6.3.2.4). Catalysed by D-alanine-D-alanine ligase: Prede_0145.
- trans,trans-Farnesyl diphosphate => di-trans,poly-cis-Undecaprenyl diphosphate. trans,trans-Farnesyl diphosphate + 8 Isopentenyl diphosphate <=> di-trans,poly-cis-Undecaprenyl diphosphate + 8 Diphosphate (R06447, EC 2.5.1.31). Catalysed by undecaprenyl diphosphate synthase: Prede_1285.
- di-trans,poly-cis-Undecaprenyl diphosphate => di-trans,poly-cis-Undecaprenyl phosphate. di-trans,poly-cis-Undecaprenyl diphosphate + H2O <=> di-trans,poly-cis-Undecaprenyl phosphate + Orthophosphate (R05627, EC 3.6.1.27). Catalysed by undecaprenyl-diphosphatase: Prede_2677; undecaprenyl-diphosphatase: Prede_2317, Prede_2635.

[Other genes on the map]
- Prede_1742: monofunctional biosynthetic peptidoglycan transglycosylase [K03814; EC 2.4.99.28]
- Prede_0556: membrane carboxypeptidase/penicillin-binding protein [K05366; EC 2.4.99.28, 3.4.16.4]
- Prede_0756: membrane carboxypeptidase/penicillin-binding protein [K05366; EC 2.4.99.28, 3.4.16.4]
- Prede_0305: cell division protein FtsI/penicillin-binding protein 2 [K05515; EC 3.4.16.4]
- Prede_0104: cell division protein FtsI/penicillin-binding protein 2 [K03587; EC 3.4.16.4]
- Prede_1979: D-alanyl-D-alanine carboxypeptidase (penicillin-binding protein 4) [K07259; EC 3.4.16.4, 3.4.21.-]
- Prede_0928: D-alanyl-D-alanine carboxypeptidase (penicillin-binding protein 4) [K07259; EC 3.4.16.4, 3.4.21.-]

[Compounds on the reference map, across all species]
UDP-N-acetyl-alpha-D-glucosamine; D-Alanine; trans,trans-Farnesyl diphosphate; UDP-N-acetylmuramoyl-L-alanyl-D-glutamate; D-Alanyl-D-alanine; UDP-N-acetylmuramate; UDP-N-acetylmuramoyl-L-alanine; di-trans,poly-cis-Undecaprenyl diphosphate; UDP-N-acetyl-3-(1-carboxyvinyl)-D-glucosamine; UDPMurNAc(oyl-L-Ala-D-gamma-Glu-L-Lys-D-Ala-D-Ala); MurAc(oyl-L-Ala-D-gamma-Glu-L-Lys-D-Ala-D-Ala)-diphospho-undecaprenol; UDP-N-acetylmuramoyl-L-alanyl-gamma-D-glutamyl-meso-2,6-diaminopimelate; UDP-N-acetylmuramoyl-L-alanyl-D-glutamyl-6-carboxy-L-lysyl-D-alanyl-D-alanine; UDP-N-acetylmuramoyl-L-alanyl-gamma-D-glutamyl-L-lysine; Undecaprenyl-diphospho-N-acetylmuramoyl-(N-acetylglucosamine)-L-alanyl-gamma-D-glutamyl-L-lysyl-D-alanyl-D-alanine; Undecaprenyl-diphospho-N-acetylmuramoyl-(N-acetylglucosamine)-L-alanyl-D-isoglutaminyl-L-lysyl-D-alanyl-D-alanine; Undecaprenyl-diphospho-N-acetylmuramoyl-(N-acetylglucosamine)-L-alanyl-D-isoglutaminyl-L-lysyl-(glycyl)5-D-alanyl-D-alanine; Crosslinked peptidoglycan; Undecaprenyl-diphospho-N-acetylmuramoyl-L-alanyl-D-glutamyl-meso-2,6-diaminopimeloyl-D-alanyl-D-alanine; Undecaprenyl-diphospho-N-acetylmuramoyl-(N-acetylglucosamine)-L-alanyl-D-glutamyl-meso-2,6-diaminopimeloyl-D-alanyl-D-alanine; Undecaprenyl-diphospho-N-acetylmuramoyl-(N-acetylglucosamine)-L-alanyl-D-isoglutaminyl-L-lysyl-(glycyl)-D-alanyl-D-alanine; Undecaprenyl-diphospho-N-acetylmuramoyl-(N-acetylglucosamine)-L-alanyl-D-isoglutaminyl-L-lysyl-(glycyl)3-D-alanyl-D-alanine; Undecaprenyl-diphospho-N-acetylmuramoyl-(N-acetylglucosamine)-L-alanyl-gamma-D-glutamyl-L-lysyl-(L-alanyl-L-alanyl)-D-alanyl-D-alanine; Undecaprenyl-diphospho-N-acetylmuramoyl-(N-acetylglucosamine)-L-alanyl-gamma-D-glutamyl-L-lysyl-(L-alanyl)-D-alanyl-D-alanine; di-trans,poly-cis-Undecaprenyl phosphate; di-trans,poly-cis-Undecaprenol; UDP-N-acetyl-alpha-D-muramoyl-L-alanyl-L-glutamate

[Related pathways]
- D-Amino acid metabolism; Amino sugar and nucleotide sugar metabolism; Terpenoid backbone biosynthesis
